Ralstonia solanacearum FJAT1463.F1

Carbohydrate-active enzymes of this genome, by CAZy family (locus or protein name [GenBank protein]).
Taxonomy ID: 305
Lineage: cellular organisms; Bacteria; Pseudomonadati; Pseudomonadota; Betaproteobacteria; Burkholderiales; Burkholderiaceae; Ralstonia; species complex; Ralstonia solanacearum
Glycoside Hydrolases (GH) in 48 proteins; GlycosylTransferases (GT) in 35 proteins; Polysaccharide Lyases (PL) in 2 proteins; Carbohydrate Esterases (CE) in 6 proteins; Carbohydrate-Binding Modules (CBM) in 12 proteins

GH3 (2): HI799_15050 [QKM09579.1]; HI799_13230 (NagZ) [QKM08345.1]
GH5 (1): HI799_19630 [QKM09727.1]
GH6+CBM2 (1): HI799_22345 [QKM11088.1]
GH13 (2): HI799_20020 (TreY) [QKM09788.1]; HI799_20045 (TreS) [QKM09793.1]
GH15 (1): HI799_10620 [QKM07893.1]
GH18+CBM5 (1): HI799_20220 [QKM09822.1]
GH23 (5): HI799_13695 [QKM08434.1]; HI799_18580 [QKM09618.1]; HI799_06090 [QKM07077.1]; HI799_15355 [QKM08722.1]; HI799_03755 [QKM06648.1]
GH23+CBM50 (1): HI799_08305 [QKM07482.1]
GH24 (4): HI799_01285 [QKM06213.1]; HI799_14560 [QKM08582.1]; HI799_12930 [QKM09544.1]; HI799_14135 [QKM08509.1]
GH28 (3): HI799_23925 [QKM10437.1]; HI799_23685 [QKM10398.1]; HI799_09925 [QKM07770.1]
GH31 (1): HI799_12880 [QKM08289.1]
GH32 (1): HI799_22105 [QKM10128.1]
GH37 (1): HI799_20230 (TreA) [QKM09824.1]
GH73 (1): HI799_20585 (FlgJ) [QKM09887.1]
GH77 (1): HI799_20025 (MalQ) [QKM09789.1]
GH102 (1): HI799_03425 [QKM06593.1]
GH103 (2): HI799_13915 (MltB) [QKM08474.1]; HI799_22325 [QKM10169.1]
GH104 (2): HI799_09590 [QKM07717.1]; HI799_09340 [QKM07669.1]
GH135 (1): HI799_19145 [QKM09646.1]
GH166+CE21 (2): HI799_06170 [QKM07091.1]; HI799_01560 [QKM06259.1]
GH186 (3): HI799_02455 [QKM06417.1]; HI799_03260 [QKM06560.1]; HI799_20155 [QKM09813.1]
GH191 (1): HI799_06325 [QKM07121.1]
GHnc (4): HI799_23885 [QKM11122.1]; HI799_03320 [QKM06572.1]; HI799_22180 [QKM10141.1]; HI799_10050 (MltG) [QKM07792.1]
GHnc+GH13 (1): HI799_20050 [QKM09794.1]
GT1 (1): HI799_04335 [QKM09446.1]
GT2 (11): HI799_15465 [QKM08741.1]; HI799_06525 [QKM07159.1]; HI799_06530 [QKM07160.1]; HI799_20770 [QKM09921.1]; HI799_16785 [QKM08977.1]; HI799_03255 (MdoH) [QKM06559.1]; HI799_20665 [QKM11056.1]; HI799_06535 [QKM07161.1]; HI799_20280 (PgaC) [QKM09830.1]; HI799_15470 [QKM09585.1]; HI799_11350 [QKM08024.1]
GT4 (4): HI799_24590 [QKM10557.1]; HI799_07160 [QKM09480.1]; HI799_06195 (PelF) [QKM07096.1]; HI799_24570 [QKM10553.1]
GT5 (1): HI799_20055 (GlgA) [QKM09795.1]
GT9 (3): HI799_16105 (WaaF) [QKM08854.1]; HI799_15445 (WaaC) [QKM08738.1]; HI799_22595 (WaaC) [QKM11094.1]
GT19 (1): HI799_10830 (LpxB) [QKM07927.1]
GT20 (2): HI799_24445 (OtsA) [QKM11130.1]; HI799_25075 (OtsA) [QKM10640.1]
GT28 (1): HI799_03605 (MurG) [QKM06622.1]
GT30 (1): HI799_15440 [QKM08737.1]
GT32 (1): HI799_20775 [QKM09922.1]
GT51 (2): HI799_03955 (MtgA) [QKM06685.1]; HI799_02905 [QKM06496.1]
GT83 (2): HI799_25470 [QKM11147.1]; HI799_11335 [QKM08021.1]
GT104 (1): HI799_13220 (EarP) [QKM08344.1]
GT119 (2): HI799_03600 (FtsW) [QKM06621.1]; HI799_18710 (RodA) [QKM09329.1]
GT121 (1): HI799_06520 [QKM07158.1]
GT130 (1): HI799_11460 [QKM08043.1]
PL3 (1): HI799_03960 [QKM06686.1]
PLnc (1): HI799_24575 [QKM10554.1]
CE4 (1): HI799_06965 (PuuE) [QKM07235.1]
CE4+GH153 (1): HI799_20275 (PgaB) [QKM11051.1]
CE8 (1): HI799_19540 [QKM09713.1]
CE11 (1): HI799_03640 [QKM06629.1]
CBM32 (1): HI799_20240 [QKM09826.1]
CBM48+GH13 (3): HI799_20040 (GlgB) [QKM09792.1]; HI799_20030 (TreZ) [QKM09790.1]; HI799_20035 (GlgX) [QKM09791.1]
CBM50 (4): HI799_11940 [QKM08130.1]; HI799_12920 [QKM08297.1]; HI799_18680 [QKM09619.1]; HI799_06810 (LysM) [QKM07211.1]
CBM63 (1): HI799_14810 [QKM08623.1]